Chorismate biosynthesis in Qipengyuania atrilutea

Class: Metabolic intermediate biosynthesis. Proteins placed by automatic annotation (unreviewed entries).

Sub-pathway: chorismate from D-erythrose 4-phosphate and phosphoenolpyruvate
Step 2 of 7: 3-dehydroquinate synthase (EC 4.2.3.4). Genes: aroB (HUV48_04360, A0A850HB03)
  7-phospho-2-dehydro-3-deoxy-D-arabino-heptonate = 3-dehydroquinate + phosphate [RHEA:21968]
Step 3 of 7: 3-dehydroquinate dehydratase (EC 4.2.1.10). Genes: aroQ (HUV48_04875, A0A850H154)
  3-dehydroquinate = 3-dehydroshikimate + H2O [RHEA:21096]
Step 4 of 7: shikimate dehydrogenase (NADP(+)) (EC 1.1.1.25). Genes: aroE (HUV48_05470, A0A850H5Q8)
  shikimate + NADP(+) = 3-dehydroshikimate + NADPH + H(+) [RHEA:17737]
Step 5 of 7: shikimate kinase (EC 2.7.1.71). Genes: aroK (HUV48_04355, A0A850H2X1)
  shikimate + ATP = 3-phosphoshikimate + ADP + H(+) [RHEA:13121]
Step 6 of 7: 3-phosphoshikimate 1-carboxyvinyltransferase (EC 2.5.1.19). Genes: aroA (HUV48_03070, A0A850HAA2)
  3-phosphoshikimate + phosphoenolpyruvate = 5-O-(1-carboxyvinyl)-3-phosphoshikimate + phosphate [RHEA:21256]
Step 7 of 7: chorismate synthase (EC 4.2.3.5). Genes: aroC (HUV48_08870, A0A850GZS2)
  5-O-(1-carboxyvinyl)-3-phosphoshikimate = chorismate + phosphate [RHEA:21020]
